Organism: Coturnix japonica. Proteins placed by automatic annotation (unreviewed entries).

Member: gluconokinase (EC 2.7.1.12). Genes: IDNK (A0A8C2TFT1)
  D-gluconate + ATP = 6-phospho-D-gluconate + ADP + H(+) [RHEA:19433]

Pathway: D-gluconate degradation (carbohydrate acid metabolism) in Coturnix japonica.
